Xylan degradation in Streptomyces capillispiralis

Class: Glycan degradation. Proteins placed by automatic annotation (unreviewed entries).

Other members. Genes: FHX78_11644 (A0A561T9D1), FHX78_116752 (A0A561TRG8)
